Methanogenesis from methylamine in Methanohalophilus portucalensis FDF-1

Class: One-carbon metabolism. Proteins placed by automatic annotation (unreviewed entries).

Member: [methylamine--corrinoid protein] Co-methyltransferase (EC 2.1.1.248). Genes: SAMN06264941_1645 (A0A1L9C4D6), SAMN06264941_1863 (A0A1X7NWU5), SAMN06264941_1865 (A0A1X7NWZ2)
  Co(I)-[methylamine-specific corrinoid protein] + methylamine + H(+) = methyl-Co(III)-[methylamine-specific corrinoid protein] + NH4(+) [RHEA:26059]
